LPS lipid A biosynthesis in Bacteroides graminisolvens DSM 19988 = JCM 15093

Class: Bacterial outer membrane biogenesis. Proteins placed by automatic annotation (unreviewed entries).

Member: UDP-3-O-(3-hydroxymyristoyl)glucosamine N-acyltransferase (EC 2.3.1.191). Genes: lpxD (JCM15093_1519, A0A069D241)
  a UDP-3-O-[(3R)-3-hydroxyacyl]-alpha-D-glucosamine + a (3R)-hydroxyacyl-[ACP] = a UDP-2-N,3-O-bis[(3R)-3-hydroxyacyl]-alpha-D-glucosamine + holo-[ACP] + H(+) [RHEA:53836]
